Organism: Achromobacter aloeverae. Proteins placed by automatic annotation (unreviewed entries).

Member: dTDP-4-dehydrorhamnose 3,5-epimerase (EC 5.1.3.13). Genes: rfbC (C7R54_17790, A0A4Q1HH89)
  dTDP-4-dehydro-6-deoxy-alpha-D-glucose = dTDP-4-dehydro-beta-L-rhamnose [RHEA:16969]
Member: dTDP-4-dehydrorhamnose reductase (EC 1.1.1.133). Genes: C7R54_17780 (A0A4Q1HHF8)
  dTDP-beta-L-rhamnose + NADP(+) = dTDP-4-dehydro-beta-L-rhamnose + NADPH + H(+) [RHEA:21796]

Pathway: dTDP-L-rhamnose biosynthesis (carbohydrate biosynthesis) in Achromobacter aloeverae.
